Selenocysteinyl-tRNA(Sec) biosynthesis in Haematospirillum jordaniae

Class: Aminoacyl-tRNA biosynthesis. Proteins placed by automatic annotation (unreviewed entries).

Sub-pathway: L-seryl-tRNA(Sec) from L-serine and tRNA(Sec)
Step 1 of 1: serine--tRNA ligase (EC 6.1.1.11). Genes: serS (AY555_08615, A0A143DER0)
  tRNA(Ser) + L-serine + ATP = L-seryl-tRNA(Ser) + AMP + diphosphate + H(+) [RHEA:12292]
  tRNA(Sec) + L-serine + ATP = L-seryl-tRNA(Sec) + AMP + diphosphate + H(+) [RHEA:42580]
